A KEGG organism pathway
Organism: Reinekea forsetii (Prokaryotes > Bacteria > other Gammaproteobacteria > Reinekea)
The steps and any description are KEGG's general ones. This genome's genes are matched to them by orthology.

Interactions and regulation (reference wiring, genes placed by orthology)
  Key: -> activation, -| inhibition, => induced expression, =| repressed expression, --- binding, -+- dissociation, ..> indirect effect, -/- lost interaction, ... state change.
  C18G peptide -> phoQ
  phoQ -> REIFOR_02192 [phoP]
  cpxA -> cpxR
  cpxR => REIFOR_00901 [amiABC]; REIFOR_02227 [degP]; dsbA
  REIFOR_00947 [lpxA] -> KDO2-lipid A

Genes
  phoQ (REIFOR_02191): two-component system sensor histidine kinase PhoQ [K07637; EC 2.7.13.3]
  REIFOR_02192: two-component system response regulator [K07660]
  cpxA (REIFOR_03183): copper sensory histidine kinase CpxA [K07640; EC 2.7.13.3]
  cpxR (REIFOR_03182): copper-sensing two-component system response regulator CpxR [K07662]
  REIFOR_00901: N-acetylmuramoyl-L-alanine amidase, CBM50 [K01448; EC 3.5.1.28]
  REIFOR_02227: serine protease precursor MucD/AlgY associated with sigma factor RpoE / peptidase, family 1C [K04771; EC 3.4.21.107]
  dsbA (REIFOR_00011): periplasmic thiol:disulfide interchange protein DsbA [K03673; EC 1.8.4.15]
  REIFOR_00304: type I secretion outer membrane protein, TolC precursor [K12340]
  REIFOR_00947: UDP-N-acetylglucosamine acyltransferase [K00677; EC 2.3.1.129]

Name of this pathway: Cationic antimicrobial peptide (CAMP) resistance - Reinekea forsetii
KEGG pathway rfo01503
Class: Human Diseases > Drug resistance: antimicrobial
